Organism: Arabidopsis thaliana
Source: MapMan bin assignment (Mercator4 X4, Ensembl Plants 39)

Genes assigned to this bin (2):
- AT5G20000 (AAA-type ATPase family protein)
- RPT6A (regulatory particle triple-A ATPase 6A)

MapMan bin: Protein degradation > 26S proteasome > regulatory particle > ATPase subunits > RPT6 regulatory component
Identifier: 19.2.2.1.6
Parent bin: Protein degradation > 26S proteasome > regulatory particle > ATPase subunits
